iron reduction and absorption

Organism: Zea mays Ki11
Source: MaizeGDB_E2P2_Ki11 E2P2 pathway table (computationally predicted pathway/genome database)

Steps:
1. 2 siderophore-bound Fe(III) + NADH => 2 siderophore-bound Fe(II) + NAD+ + H+ (EC 1.16.1.7; FERRIC-CHELATE-REDUCTASE-RXN)
   enzyme: ferric-chelate reductase (NADH), encoded by Zm00030ab081390
2. a siderophore-bound Fe(II) + H+ => a siderophore + Fe2+ (RXN-14960; spontaneous)
3. 2 Fe2+ [out] => 2 Fe2+ [in] (TRANS-RXN-171; location: extracellular space to cytosol)
   no enzyme is linked to this step in the database

Genes (1): Zm00030ab081390

Identifier: PWY-5934
Synonyms: Fe(III)-reduction; Fe(II) transport; Fe(III)-chelation and Fe(II) transport; strategy I iron uptake
Pathway class: Iron Metabolism
Evidence in the reference record: experimental
References: PMID 10067892, 11389759, 12084823

Summary (from the reference record of this pathway):
Iron deficiency effects all aspects of plant development especially photosynthesis, respiration, and growth processes. Though abundant in soil iron is frequently in an insoluble form and consequently plants have evolved several tightly regulated strategies to absorb this vital micronutrient. Chelation of Fe3+ by secreted molecules from the plant roots is one such strategy [PMID 17449639]. Under low Fe conditions an iron chelate reductase is induced wich reduce the Fe3+ to Fe2+. This is then taken into the plant by Fe-regulated transporters in the roots, this mechanism is wide spread in non graminaceous plants.
